Pentose phosphate pathway - Aphidius gifuensis
KEGG pathway agif00030
Organism: Aphidius gifuensis (Eukaryotes > Animals > Insects > Hymenoptera)
Genes are placed on KEGG's reference pathway by orthology. The organism may not use every step.
Class: Metabolism > Carbohydrate metabolism

The pentose phosphate pathway is a process of glucose turnover that produces NADPH as reducing equivalents and pentoses as essential parts of nucleotides. There are two different phases in the pathway. One is irreversible oxidative phase in which glucose-6P is converted to ribulose-5P by oxidative decarboxylation, and NADPH is generated. The other is reversible non-oxidative phase in which phosphorylated sugars are interconverted to generate xylulose-5P, ribulose-5P, and ribose-5P. Phosphoribosyl pyrophosphate (PRPP) formed from ribose-5P is an activated compound used in the biosynthesis of histidine and purine/pyrimidine nucleotides. This pathway map also shows the Entner-Doudoroff pathway where 6-P-gluconate is dehydrated and then cleaved into pyruvate and glyceraldehyde-3P.

## Pentose phosphate pathway (Pentose phosphate cycle) (module M00004, complete in this genome)
Step 1: beta-D-Glucose 6-phosphate => D-Glucono-1,5-lactone 6-phosphate. beta-D-Glucose 6-phosphate + NADP+ <=> D-Glucono-1,5-lactone 6-phosphate + NADPH + H+ (R02736, EC 1.1.1.363, 1.1.1.49). Catalysed by glucose-6-phosphate 1-dehydrogenase: Zw (122851536). Alternatively: beta-D-Glucose 6-phosphate + NAD+ <=> D-Glucono-1,5-lactone 6-phosphate + NADH + H+ (R10907, EC 1.1.1.363). Catalysed by glucose-6-phosphate 1-dehydrogenase: Zw.
Step 2: D-Glucono-1,5-lactone 6-phosphate => 6-Phospho-D-gluconate. D-Glucono-1,5-lactone 6-phosphate + H2O <=> 6-Phospho-D-gluconate (R02035, EC 3.1.1.31). Catalysed by 6-phosphogluconolactonase: Pgls (122856874).
Step 3: 6-Phospho-D-gluconate => D-Ribulose 5-phosphate. 6-Phospho-D-gluconate + NADP+ <=> D-Ribulose 5-phosphate + CO2 + NADPH + H+ (R01528, EC 1.1.1.44). Catalysed by 6-phosphogluconate dehydrogenase: Pgd (122859242). Alternatively: 6-Phospho-D-gluconate + NAD+ <=> D-Ribulose 5-phosphate + CO2 + NADH + H+ (R10221, EC 1.1.1.343). Catalysed by 6-phosphogluconate dehydrogenase: Pgd.
Step 4: D-Ribulose 5-phosphate <=> D-Xylulose 5-phosphate (R01529, EC 5.1.3.1). Catalysed by ribulose-phosphate 3-epimerase: Rpe (122858925).
Step 5: From the product of step 3: D-Ribulose 5-phosphate <=> D-Ribose 5-phosphate. D-Ribose 5-phosphate <=> D-Ribulose 5-phosphate (R01056, EC 5.3.1.6). Catalysed by ribose 5-phosphate isomerase A: Rpi (122848872).
Step 6: D-Ribose 5-phosphate + D-Xylulose 5-phosphate <=> Sedoheptulose 7-phosphate + D-Glyceraldehyde 3-phosphate. Sedoheptulose 7-phosphate + D-Glyceraldehyde 3-phosphate <=> D-Ribose 5-phosphate + D-Xylulose 5-phosphate (R01641, EC 2.2.1.1). Catalysed by transketolase: 122857854.
Step 7: Sedoheptulose 7-phosphate + D-Glyceraldehyde 3-phosphate <=> D-Erythrose 4-phosphate + D-Fructose 6-phosphate (R08575, EC 2.2.1.2). Catalysed by transaldolase: Taldo (122859509).
Step 8: D-Erythrose 4-phosphate + D-Xylulose 5-phosphate <=> D-Fructose 6-phosphate + D-Glyceraldehyde 3-phosphate. D-Fructose 6-phosphate + D-Glyceraldehyde 3-phosphate <=> D-Erythrose 4-phosphate + D-Xylulose 5-phosphate (R01067, EC 2.2.1.1). Catalysed by transketolase: 122857854.
Step 9: D-Fructose 6-phosphate <=> alpha-D-Glucose 6-phosphate. alpha-D-Glucose 6-phosphate <=> D-Fructose 6-phosphate (R13199, EC 5.3.1.9). Catalysed by glucose-6-phosphate isomerase: Pgi (122858321).
Step 10: alpha-D-Glucose 6-phosphate <=> beta-D-Glucose 6-phosphate (R02739, EC 5.3.1.9). Catalysed by glucose-6-phosphate isomerase: Pgi.

## Further reactions
D-Fructose 6-phosphate => D-Fructose 1,6-bisphosphate. ATP + D-Fructose 6-phosphate <=> ADP + D-Fructose 1,6-bisphosphate (R00756, EC 2.7.1.11). Catalysed by 6-phosphofructokinase 1: Pfk (122860758).
D-Fructose 1,6-bisphosphate <=> D-Glyceraldehyde 3-phosphate. D-Fructose 1,6-bisphosphate <=> Glycerone phosphate + D-Glyceraldehyde 3-phosphate (R01068, EC 4.1.2.13). Catalysed by fructose-bisphosphate aldolase, class I: 122851881, 122851882.
D-Ribose 5-phosphate <=> 5-Phospho-alpha-D-ribose 1-diphosphate. ATP + D-Ribose 5-phosphate <=> AMP + 5-Phospho-alpha-D-ribose 1-diphosphate (R01049, EC 2.7.6.1). Catalysed by ribose-phosphate pyrophosphokinase: Prps (122856639).
D-Fructose 1,6-bisphosphate => D-Fructose 6-phosphate. D-Fructose 1,6-bisphosphate + H2O <=> D-Fructose 6-phosphate + Orthophosphate (R00762, EC 3.1.3.11). Catalysed by fructose-1,6-bisphosphatase I: fbp (122848904).
alpha-D-Glucose 6-phosphate <=> beta-D-Fructose 6-phosphate (R02740, EC 5.3.1.9). Catalysed by glucose-6-phosphate isomerase: Pgi.
D-Glycerate => 2-Phospho-D-glycerate. D-Glycerate + ATP <=> 2-Phospho-D-glycerate + ADP (R08572, EC 2.7.1.165). Catalysed by glycerate 2-kinase: 122849724.
D-Glucose => D-Glucono-1,5-lactone. D-Glucose + Quinone <=> D-Glucono-1,5-lactone + Hydroquinone (R00305, EC 1.1.5.9). Catalysed by glucose 1-dehydrogenase (FAD, quinone): 122851860, 122852246, 122859004, 122859005, 122859006, 122860618.
D-Glucono-1,5-lactone => D-Gluconic acid. D-Glucono-1,5-lactone + H2O <=> D-Gluconic acid (R01519, EC 3.1.1.17). Catalysed by gluconolactonase: 122852010, 122855390.
D-Ribose <=> D-Ribose 5-phosphate. ATP + D-Ribose <=> ADP + D-Ribose 5-phosphate (R01051, EC 2.7.1.15). Catalysed by ribokinase: 122854721.
alpha-D-Ribose 1-phosphate <=> D-Ribose 5-phosphate (R01057, EC 5.4.2.2, 5.4.2.7). Catalysed by phosphoglucomutase: Pgm1 (122849174); phosphoglucomutase / phosphopentomutase: Pgm2a (122857910).
Sedoheptulose => Sedoheptulose 7-phosphate. ATP + Sedoheptulose <=> ADP + Sedoheptulose 7-phosphate (R01844, EC 2.7.1.14). Catalysed by sedoheptulokinase: 122857119.
2-Deoxy-D-ribose 1-phosphate <=> 2-Deoxy-D-ribose 5-phosphate (R02749, EC 5.4.2.7). Catalysed by phosphoglucomutase / phosphopentomutase: Pgm2a.
2-Deoxy-D-ribose 5-phosphate <=> D-Glyceraldehyde 3-phosphate. 2-Deoxy-D-ribose 5-phosphate <=> D-Glyceraldehyde 3-phosphate + Acetaldehyde (R01066, EC 4.1.2.4). Catalysed by deoxyribose-phosphate aldolase: Dera (122852502).
Deoxyribose <=> 2-Deoxy-D-ribose 5-phosphate. 2-Deoxy-D-ribose 5-phosphate + ADP <=> Deoxyribose + ATP (R02750, EC 2.7.1.15). Catalysed by ribokinase: 122854721.

## Modules complete in this genome
Pentose phosphate pathway (Pentose phosphate cycle) (M00004)
PRPP biosynthesis, ribose-5P => PRPP (M00005)
Pentose phosphate pathway, oxidative phase, glucose-6P => ribulose-5P (M00006)
Pentose phosphate pathway, non-oxidative phase, fructose-6P => ribose-5P (M00007)
